A KEGG organism pathway
Organism: Acinetobacter venetianus (Prokaryotes > Bacteria > other Gammaproteobacteria > Acinetobacter)
Genes are placed on KEGG's reference pathway by orthology. The organism may not use every step.
Only part of this genome's gene assignments is listed here.

Reaction sequence 1 (genes listed for only part of it)
1) GTP => Formamidopyrimidine nucleoside triphosphate. GTP + H2O <=> Formamidopyrimidine nucleoside triphosphate (R00428, EC 3.5.4.16). Catalysed by GTP cyclohydrolase IA: folE (HWI77_11890).
2) Formamidopyrimidine nucleoside triphosphate => 2,5-Diaminopyrimidine nucleoside triphosphate. Formamidopyrimidine nucleoside triphosphate + H2O <=> 2,5-Diaminopyrimidine nucleoside triphosphate + Formate (R05046, EC 3.5.4.16). Catalysed by GTP cyclohydrolase IA: folE.
3) 2,5-Diaminopyrimidine nucleoside triphosphate <=> 2,5-Diamino-6-(5'-triphosphoryl-3',4'-trihydroxy-2'-oxopentyl)-amino-4-oxopyrimidine (R05048, EC 3.5.4.16). Catalysed by GTP cyclohydrolase IA: folE.
4) 2,5-Diamino-6-(5'-triphosphoryl-3',4'-trihydroxy-2'-oxopentyl)-amino-4-oxopyrimidine => 7,8-Dihydroneopterin 3'-triphosphate. 7,8-Dihydroneopterin 3'-triphosphate + H2O <=> 2,5-Diamino-6-(5'-triphosphoryl-3',4'-trihydroxy-2'-oxopentyl)-amino-4-oxopyrimidine (R04639, EC 3.5.4.16). Catalysed by GTP cyclohydrolase IA: folE.
5) 7,8-Dihydroneopterin 3'-triphosphate => 6-Carboxy-5,6,7,8-tetrahydropterin. Reaction R09959.
6) 6-Carboxy-5,6,7,8-tetrahydropterin => 7-Carboxy-7-carbaguanine. 6-Carboxy-5,6,7,8-tetrahydropterin <=> 7-Carboxy-7-carbaguanine + Ammonia (R10002, EC 4.3.99.3). Catalysed by 7-carboxy-7-deazaguanine synthase: queE (HWI77_05345).
7) 7-Carboxy-7-carbaguanine => 7-Cyano-7-carbaguanine. 2 ATP + Ammonia + 7-Carboxy-7-carbaguanine <=> 2 AMP + 2 Diphosphate + 7-Cyano-7-carbaguanine (R09978, EC 6.3.4.20). Catalysed by 7-cyano-7-deazaguanine synthase: queC (HWI77_05340).
8) 7-Cyano-7-carbaguanine => 7-Aminomethyl-7-carbaguanine. 7-Aminomethyl-7-carbaguanine + 2 NADP+ <=> 7-Cyano-7-carbaguanine + 2 NADPH + 2 H+ (R07605, EC 1.7.1.13). Catalysed by 7-cyano-7-deazaguanine reductase: queF (HWI77_09505).

Reaction sequence 2 (genes listed for only part of it)
1) GTP => Formamidopyrimidine nucleoside triphosphate. Reaction R00428 (folE), as in step 1 of reaction sequence 1.
2) Formamidopyrimidine nucleoside triphosphate => 2,5-Diaminopyrimidine nucleoside triphosphate. Reaction R05046 (folE), as in step 2 of reaction sequence 1.
3) 2,5-Diaminopyrimidine nucleoside triphosphate => 2,5-Diamino-6-(5'-triphosphoryl-3',4'-trihydroxy-2'-oxopentyl)-amino-4-oxopyrimidine. Reaction R05048 (folE), as in step 3 of reaction sequence 1.
4) 2,5-Diamino-6-(5'-triphosphoryl-3',4'-trihydroxy-2'-oxopentyl)-amino-4-oxopyrimidine => 7,8-Dihydroneopterin 3'-triphosphate. Reaction R04639 (folE), as in step 4 of reaction sequence 1.
5) 7,8-Dihydroneopterin 3'-triphosphate => Dihydroneopterin phosphate. Reaction R04638.
6) Dihydroneopterin phosphate => 7,8-Dihydroneopterin. Reaction R04621.
  Alternative to steps 5-6: 7,8-Dihydroneopterin 3'-triphosphate => 7,8-Dihydroneopterin. 7,8-Dihydroneopterin 3'-triphosphate + 3 H2O <=> 7,8-Dihydroneopterin + 3 Orthophosphate (R04620, EC 3.1.3.1). Catalysed by alkaline phosphatase D: HWI77_04400.
7) 7,8-Dihydroneopterin => 6-(Hydroxymethyl)-7,8-dihydropterin. 7,8-Dihydroneopterin <=> Glycolaldehyde + 6-(Hydroxymethyl)-7,8-dihydropterin (R03504, EC 4.1.2.25). Catalysed by 7,8-dihydroneopterin aldolase/epimerase/oxygenase: folB (HWI77_09335).
8) 6-(Hydroxymethyl)-7,8-dihydropterin => 6-Hydroxymethyl-7,8-dihydropterin diphosphate. ATP + 6-(Hydroxymethyl)-7,8-dihydropterin <=> AMP + 6-Hydroxymethyl-7,8-dihydropterin diphosphate (R03503, EC 2.7.6.3). Catalysed by 2-amino-4-hydroxy-6-hydroxymethyldihydropteridine diphosphokinase: folK (HWI77_13965).
9) From the product of step 7: 6-(Hydroxymethyl)-7,8-dihydropterin => Dihydropteroate. 6-(Hydroxymethyl)-7,8-dihydropterin + 4-Aminobenzoate <=> Dihydropteroate + H2O (R03066, EC 2.5.1.15). Catalysed by dihydropteroate synthase: folP (HWI77_04155); dihydropteroate synthase type 1: folP (HWI77_18580), sul1 (HWI77_18625).
10) From the product of step 8: 6-Hydroxymethyl-7,8-dihydropterin diphosphate => Dihydropteroate. 6-Hydroxymethyl-7,8-dihydropterin diphosphate + 4-Aminobenzoate <=> Diphosphate + Dihydropteroate (R03067, EC 2.5.1.15). Catalysed by dihydropteroate synthase: folP; dihydropteroate synthase type 1: folP, sul1.
11) Dihydropteroate => Dihydrofolate. ATP + Dihydropteroate + L-Glutamate <=> ADP + Orthophosphate + Dihydrofolate (R02237, EC 6.3.2.12, 6.3.2.17). Catalysed by dihydrofolate synthase / folylpolyglutamate synthase: folC (HWI77_03075).
12) Dihydrofolate <=> Tetrahydrofolate. Reaction R00936 or R00939.

Further reactions
  GTP => 2,5-Diamino-6-(5-phospho-D-ribosylamino)pyrimidin-4(3H)-one. GTP + 4 H2O <=> Formate + 2,5-Diamino-6-(5-phospho-D-ribosylamino)pyrimidin-4(3H)-one + 2 Orthophosphate (R00425, EC 3.5.4.25). Catalysed by GTP cyclohydrolase II: ribA (HWI77_01765); 3,4-dihydroxy 2-butanone 4-phosphate synthase / GTP cyclohydrolase II: HWI77_00365.
  GTP => (8S)-3',8-Cyclo-7,8-dihydroguanosine 5'-triphosphate. GTP + S-Adenosyl-L-methionine + Reduced acceptor <=> (8S)-3',8-Cyclo-7,8-dihydroguanosine 5'-triphosphate + 5'-Deoxyadenosine + L-Methionine + Acceptor (R09394, EC 4.1.99.22). Catalysed by GTP 3',8-cyclase: moaA (HWI77_07460).
  Precursor Z => Molybdopterin. Precursor Z + 2 Thiocarboxy-[sulfur-carrier protein] <=> Molybdopterin + 2 Sulfur-carrier protein (R09395, EC 2.8.1.12). Catalysed by molybdopterin synthase catalytic subunit: HWI77_07470.
  7,8-Dihydroneopterin => 7,8-Dihydroxanthopterin. 7,8-Dihydroneopterin + Oxygen <=> 7,8-Dihydroxanthopterin + Formate + Glycolaldehyde (R11037, EC 1.13.11.81). Catalysed by 7,8-dihydroneopterin aldolase/epimerase/oxygenase: folB.
  7,8-Dihydroneopterin <=> 7,8-Dihydromonapterin (R11073, EC 5.1.99.8). Catalysed by 7,8-dihydroneopterin aldolase/epimerase/oxygenase: folB.
  Tetrahydrofolate <=> THF-L-glutamate. ATP + Tetrahydrofolate + L-Glutamate <=> ADP + Orthophosphate + THF-L-glutamate (R00942, EC 6.3.2.17). Catalysed by dihydrofolate synthase / folylpolyglutamate synthase: folC.
  Molybdoenzyme molybdenum cofactor => Guanylyl molybdenum cofactor. Molybdoenzyme molybdenum cofactor + GTP <=> Guanylyl molybdenum cofactor + Diphosphate (R11581, EC 2.7.7.77). Catalysed by molybdenum cofactor guanylyltransferase: HWI77_07440.
  Chorismate => 4-Amino-4-deoxychorismate. Chorismate + L-Glutamine <=> 4-Amino-4-deoxychorismate + L-Glutamate (R01716, EC 2.6.1.85). Catalysed by para-aminobenzoate synthetase component I: HWI77_13685.
  4-Amino-4-deoxychorismate => 4-Aminobenzoate. 4-Amino-4-deoxychorismate <=> 4-Aminobenzoate + Pyruvate (R05553, EC 4.1.3.38). Catalysed by 4-amino-4-deoxychorismate lyase: pabC (HWI77_05390).
  THF-polyglutamate <=> THF-polyglutamate. ATP + THF-polyglutamate(n) + L-Glutamate <=> ADP + Orthophosphate + THF-polyglutamate(n+1) (R04241, EC 6.3.2.17). Catalysed by dihydrofolate synthase / folylpolyglutamate synthase: folC.

Name of this pathway: Folate biosynthesis - Acinetobacter venetianus
KEGG pathway avz00790
Class: Metabolism > Metabolism of cofactors and vitamins

Modules complete in this genome
  PreQ1 biosynthesis, GTP => 7-Aminomethyl-7-deazaguanine (M00988)
